Organism: Amphritea opalescens. Proteins placed by automatic annotation (unreviewed entries).

Sub-pathway: L-leucine from 3-methyl-2-oxobutanoate
Step 1 of 4: 2-isopropylmalate synthase (EC 2.3.3.13). Genes: leuA (EH243_08815, A0A430KRW2), leuA (EH243_04945, A0A430KTY3)
  3-methyl-2-oxobutanoate + acetyl-CoA + H2O = (2S)-2-isopropylmalate + CoA + H(+) [RHEA:21524]
Step 2 of 4: 3-isopropylmalate dehydratase (EC 4.2.1.33). Genes: leuD (EH243_01170, A0A430KVS1), leuC (EH243_01165, A0A430KVU7)
  (2R,3S)-3-isopropylmalate = (2S)-2-isopropylmalate [RHEA:32287]
Step 3 of 4: 3-isopropylmalate dehydrogenase (EC 1.1.1.85). Genes: leuB (EH243_01175, A0A430KVR7)
  (2R,3S)-3-isopropylmalate + NAD(+) = 4-methyl-2-oxopentanoate + CO2 + NADH [RHEA:32271]
Step 4 of 4: branched-chain-amino-acid transaminase (EC 2.6.1.42). Genes: EH243_02785 (A0A430KUG0)
  L-valine + 2-oxoglutarate = 3-methyl-2-oxobutanoate + L-glutamate [RHEA:24813]
  L-leucine + 2-oxoglutarate = 4-methyl-2-oxopentanoate + L-glutamate [RHEA:18321]
  L-isoleucine + 2-oxoglutarate = (S)-3-methyl-2-oxopentanoate + L-glutamate [RHEA:24801]

Pathway: L-leucine biosynthesis (amino-acid biosynthesis) in Amphritea opalescens.
